Cyanate degradation

Organism: Quercus suber
Source: Plant Reactome R-QSU-1119586; GO: cyanate catabolic process (GO:0009440)

Inferred computationally, by protein orthology, from the curated rice pathway; names of forms and residue numbers follow that pathway's proteins.

Parent pathway: Inorganic nutrients metabolism

Steps in order:

Step 1. Cyanate lyase
Inputs: HCO3- + cyanate + H+
Outputs: CO2 + carbamate
Compartment: cytosol
Catalyst: gene-CFP56_45699, cyanate hydratase activity (EC 4.2.1.104)
Where:
  HCO3- = hydrogencarbonate
Leads to: step 2

Step 2. carbonic anhydrase
Inputs: CO2 + H2O
Outputs: HCO3-
Compartment: cytosol
Catalyst: carbonate dehydratase, carbonate dehydratase activity (EC 4.2.1.1)
Where:
  carbonate dehydratase = any of Homologues of bifunctional monodehydroascorbate reductase and carbonic anhydrasenectarin-3 precursor (LOC_OS08G32750), Homologues of carbonic anhydrase (LOC_OS01G45274), Homologues of carbonic anhydrase (LOC_OS09G28910)
  Homologues of bifunctional monodehydroascorbate reductase and carbonic anhydrasenectarin-3 precursor (LOC_OS08G32750) = any of gene-CFP56_59875, gene-CFP56_73365, gene-CFP56_42686, gene-CFP56_65148
  Homologues of carbonic anhydrase (LOC_OS01G45274) = any of gene-CFP56_17466, gene-CFP56_46319, gene-CFP56_35884, gene-CFP56_17467
  Homologues of carbonic anhydrase (LOC_OS09G28910) = any of gene-CFP56_07109, gene-CFP56_51928

Participating genes (11): gene-CFP56_07109, gene-CFP56_17466, gene-CFP56_17467, gene-CFP56_35884, gene-CFP56_42686, gene-CFP56_45699, gene-CFP56_46319, gene-CFP56_51928, gene-CFP56_59875, gene-CFP56_65148, gene-CFP56_73365